MapMan bin: Cell wall organisation > cell wall proteins > hydroxyproline-rich glycoprotein activities > arabinogalactan-protein activities > arabinogalactan protein glycosylation
Species: Miscanthus sinensis
Database: MapMan bin assignment (PLAZA 5.0)
Identifier: 21.4.1.1.5
Parent bin: Cell wall organisation > cell wall proteins > hydroxyproline-rich glycoprotein activities > arabinogalactan-protein activities
Child terms with annotated genes: Cell wall organisation > cell wall proteins > hydroxyproline-rich glycoprotein activities > arabinogalactan-protein activities > arabinogalactan protein glycosylation > hydroxyproline O-galactosyltransferase (GALT) (14); Cell wall organisation > cell wall proteins > hydroxyproline-rich glycoprotein activities > arabinogalactan-protein activities > arabinogalactan protein glycosylation > hydroxyproline-O-galactosyltransferase (HPGT) (5)

Cell wall organisation > cell wall proteins > hydroxyproline-rich glycoprotein activities > arabinogalactan-protein activities > arabinogalactan protein glycosylation > hydroxyproline O-galactosyltransferase (GALT) (14):
- Misin04G065100
- Misin01G043200
- Misin01G042900
- Misin02G028300
- Misin07G181900
- Misin03G057500
- Misin14G164600
- Misin01G120100
- Misin02G108700
- Misin15G185800
- Misin02G028600
- MisinT034600
- MisinT512000
- MisinT551800

Cell wall organisation > cell wall proteins > hydroxyproline-rich glycoprotein activities > arabinogalactan-protein activities > arabinogalactan protein glycosylation > hydroxyproline-O-galactosyltransferase (HPGT) (5):
Misin13G088000, Misin18G078700, Misin19G062500, Misin18G078600, Misin07G321100
